DNA replication in Novipirellula galeiformis

Class: Genetic information processing. Proteins placed by automatic annotation (unreviewed entries).

Member: ribonucleoside-diphosphate reductase (EC 1.17.4.1). Genes: nrdZ (Pla52o_51770, A0A5C6BYL3), nrdB (Pla52o_51790, A0A5C6BZL5)
  a 2'-deoxyribonucleoside 5'-diphosphate + [thioredoxin]-disulfide + H2O = a ribonucleoside 5'-diphosphate + [thioredoxin]-dithiol [RHEA:23252]
